EMBL GEMs Algoriphagus terrigena DSM 22685: Pentose phosphate pathway
Organism: Algoriphagus terrigena DSM 22685
12 reactions and 16 genes.
The model file names no subsystems; reactions are grouped by the subsystem or pathway that their identifiers have in BiGG, VMH, KEGG or MetaCyc, so a group may be only a fragment of its pathway.

reaction | equation | compartment | EC | gene rule | PMID
G6PDH2r: Glucose 6-phosphate dehydrogenase | D-Glucose 6-phosphate + NADP+ ⇌ 6-phospho-D-glucono-1,5-lactone + H+ + NADPH | cytosol | 1.1.1.49 | WP_026969037.1 | -
PGL: 6-phosphogluconolactonase | 6-phospho-D-glucono-1,5-lactone + H2O → 6-Phospho-D-gluconate + H+ | cytosol | 3.1.1.31 | WP_026966020.1 or WP_026969036.1 | -
EDD: 6-phosphogluconate dehydratase | 6-Phospho-D-gluconate → 2-Dehydro-3-deoxy-D-gluconate 6-phosphate + H2O | cytosol | 4.2.1.12 | WP_026967888.1 | -
EDA: 2-dehydro-3-deoxy-phosphogluconate aldolase | 2-Dehydro-3-deoxy-D-gluconate 6-phosphate → Glyceraldehyde 3-phosphate + Pyruvate | cytosol | 4.1.2.55 | WP_084454709.1 | -
TALA: Transaldolase | Glyceraldehyde 3-phosphate + Sedoheptulose 7-phosphate ⇌ D-Erythrose 4-phosphate + D-Fructose 6-phosphate | cytosol | 2.2.1.2 | WP_026966131.1 | -
FBA3: Sedoheptulose 1,7-bisphosphate D-glyceraldehyde-3-phosphate-lyase | Sedoheptulose 1,7-bisphosphate ⇌ Dihydroxyacetone phosphate + D-Erythrose 4-phosphate | cytosol | 4.1.2.13 | WP_026967239.1 or WP_026970069.1 | -
TKT2: Transketolase | D-Erythrose 4-phosphate + D-Xylulose 5-phosphate ⇌ D-Fructose 6-phosphate + Glyceraldehyde 3-phosphate | cytosol | 2.2.1.1 | WP_026968287.1 and WP_035456045.1 | -
TKT1: Transketolase | Alpha-D-Ribose 5-phosphate + D-Xylulose 5-phosphate ⇌ Glyceraldehyde 3-phosphate + Sedoheptulose 7-phosphate | cytosol | 2.2.1.1 | WP_026968287.1 and WP_035456045.1 | -
PFK_3: Phosphofructokinase (s7p) | ATP + Sedoheptulose 7-phosphate → ADP + H+ + Sedoheptulose 1,7-bisphosphate | cytosol | 2.7.1.11 | WP_026966181.1 or WP_026967721.1 | -
GND: Phosphogluconate dehydrogenase | 6-Phospho-D-gluconate + NADP+ → CO2 + NADPH + D-Ribulose 5-phosphate | cytosol | 1.1.1.44 | WP_026967611.1 | -
RPE: Ribulose 5-phosphate 3-epimerase | D-Ribulose 5-phosphate ⇌ D-Xylulose 5-phosphate | cytosol | 5.1.3.1 | WP_026967054.1 | -
RPI: Ribose-5-phosphate isomerase | Alpha-D-Ribose 5-phosphate ⇌ D-Ribulose 5-phosphate | cytosol | 5.3.1.6 | WP_026967409.1 or WP_026969609.1 | -